# Pathogenic Escherichia coli infection - Lelliottia sp. WB101
KEGG pathway lew05130
Organism: Lelliottia sp. WB101 (Prokaryotes > Bacteria > Enterobacteria > Lelliottia)
The steps and any description are KEGG's general ones. This genome's genes are matched to them by orthology.
Class: Human Diseases > Infectious disease: bacterial

Enteropathogenic E. coli (EPEC) and enterohemorrhagic E. coli (EHEC) are closely related pathogenic strains of Escherichia coli. The hallmark of EPEC/EHEC infections is induction of attaching and effacing (A/E) lesions that damage intestinal epithelial cells. The capacity to form A/E lesions is encoded mainly by the locus of enterocyte effacement (LEE) pathogenicity island. Tir, Map, EspF, EspG are known LEE-encoded effector proteins secreted via the type III secretion system, which is also LEE-encoded, into the host cell. EPEC and EHEC Tir's link the extracellular bacterium to the cell cytoskeleton. Map and EspF are involved in mitochondrion membrane permeabilization. EspG interacts with tubulins and stimulates microtubule destabilization. LEE-encoded adhesin or intimin (Eae) is exported via the general secretory pathway to the periplasm, where it is inserted into the outer membrane. In addition to Tir, two potential host cell-carried intimin receptors, beta1 integrin (ITGB1) and nucleolin (NCL), have so far been identified. The distinguishing feature of EHEC is the elaboration of Shiga-like toxin (Stx). Stx cleaves ribosomal RNA, thereby disrupting protein synthesis and killing the intoxicated epithelial or endothelial cells.

Genes:
gap (DAI21_14125): type I glyceraldehyde-3-phosphate dehydrogenase [K00134; EC 1.2.1.12]
gap (DAI21_16020): type I glyceraldehyde-3-phosphate dehydrogenase [K00134; EC 1.2.1.12]
DAI21_17870: glyceraldehyde-3-phosphate dehydrogenase [K00134; EC 1.2.1.12]
